Organism: Dickeya aquatica. Proteins placed by automatic annotation (unreviewed entries).

Member: molybdopterin synthase (EC 2.8.1.12). Genes: moaE (DAQ1742_01637, A0A375A9G2)
  2 [molybdopterin-synthase sulfur-carrier protein]-C-terminal-Gly-aminoethanethioate + cyclic pyranopterin phosphate + H2O = molybdopterin + 2 [molybdopterin-synthase sulfur-carrier protein]-C-terminal Gly-Gly + 2 H(+) [RHEA:26333]
Member: molybdopterin adenylyltransferase (EC 2.7.7.75). Genes: mog (DAQ1742_03890, A0A375AFA5)
  molybdopterin + ATP + H(+) = adenylyl-molybdopterin + diphosphate [RHEA:31331]
Member: molybdopterin molybdotransferase (EC 2.10.1.1). Genes: moeA (DAQ1742_01603, A0A375A910)
  adenylyl-molybdopterin + molybdate = Mo-molybdopterin + AMP + H(+) [RHEA:35047]
Member: GTP 3',8-cyclase (EC 4.1.99.22). Genes: moaA (DAQ1742_01633, A0A375A9A4)
  GTP + AH2 + S-adenosyl-L-methionine = (8S)-3',8-cyclo-7,8-dihydroguanosine 5'-triphosphate + 5'-deoxyadenosine + L-methionine + A + H(+) [RHEA:49576]
Member: cyclic pyranopterin monophosphate synthase (EC 4.6.1.17). Genes: moaC (DAQ1742_01635, A0A375AAF9)
  (8S)-3',8-cyclo-7,8-dihydroguanosine 5'-triphosphate = cyclic pyranopterin phosphate + diphosphate [RHEA:49580]
Other members. Genes: moaB (DAQ1742_01634, A0A375A939), moaD (DAQ1742_01636, A0A375A974)

Pathway: molybdopterin biosynthesis (cofactor biosynthesis) in Dickeya aquatica.
